FMN biosynthesis in Desulfofarcimen acetoxidans DSM 771

Class: Cofactor biosynthesis. Proteins placed by automatic annotation (unreviewed entries).

Sub-pathway: FMN from riboflavin (ATP route)
Step 1 of 1: riboflavin kinase (EC 2.7.1.26); FAD synthase (EC 2.7.7.2). Genes: Dtox_3184 (C8W4P0)
  riboflavin + ATP = FMN + ADP + H(+) [RHEA:14357]
  FMN + ATP + H(+) = FAD + diphosphate [RHEA:17237]
